Carbohydrate-active enzymes of one genome, by CAZy family (locus or protein name [GenBank protein]).
GlycosylTransferases (GT) in 3 proteins

GT2
  OtV6_033 [AFC34941.1]
GT4
  OtV6_010c (fragment) [AFC34918.1]
  OtV6_236c (probable fragment) [AFC35144.1]

Together, these records describe Ostreococcus tauri virus RT-2011.